Path2Models BMID000000141055: Chloroalkane and chloroalkene degradation
Organism: Glycine max
5 reactions and 25 genes.
The model assigns no subsystems; reactions are grouped by the KEGG pathway of their KEGG reaction, so a group may be only a fragment of its pathway. Arrows are two-way because the pipeline did not curate directions.

reaction | equation | compartment | EC | gene rule | PMID
MNXR15972_i: trans-3-Chloro-2-propene-1-ol:NAD+ oxidoreductase | H(+) + NADH(2-) + trans-3-Chloroallyl aldehyde <-> 3-chloroprop-2-en-1-ol + NAD(+) | intracellular | 1.1.1.1 | LOC100499743 or LOC100783318 or ADH2 or LOC100787307 or LOC100793008 or LOC100801918 or LOC100806887 or LOC100816775 or LOC100817521 or LOC100819896 or LOC100819938 | -
MNXR15973_i: cis-3-chloro-2-propene-1-ol:NAD+ oxidoreductase | H(+) + NADH(2-) + cis-3-Chloroallyl aldehyde <-> cis-3-chloroprop-2-en-1-ol + NAD(+) | intracellular | 1.1.1.1 | LOC100499743 or LOC100783318 or ADH2 or LOC100787307 or LOC100793008 or LOC100801918 or LOC100806887 or LOC100816775 or LOC100817521 or LOC100819896 or LOC100819938 | -
MNXR16009_i: Chloroacetaldehyde:NAD+ oxidoreductase | 2 H(+) + NADH(2-) + chloroacetate <-> chloroacetaldehyde + H2O + NAD(+) | intracellular | 1.2.1.-, 1.2.1.3 | ALDH3H4 or ALDH2B2 or ALDH3H2 or ALDH3J1 or ALDH2B1 or ALDH2B7 or ALDH3J3 or ALDH3I1 or ALDH3F2 or ALDH3F1 or ALDH2B4 or ALDH2B5 or ALDH3H3 or ALDH3J2 | -
MNXR15975_i: R05237 | H2O + trans-3-Chloroallyl aldehyde <-> 2 H(+) + 3-chloroacrylate | intracellular | 1.2.1.3 | ALDH3H4 or ALDH2B2 or ALDH3H2 or ALDH3J1 or ALDH2B1 or ALDH2B7 or ALDH3J3 or ALDH3I1 or ALDH3F2 or ALDH3F1 or ALDH2B4 or ALDH2B5 or ALDH3H3 or ALDH3J2 | -
MNXR59811_i: R05238 | H2O + cis-3-Chloroallyl aldehyde <-> 2 H(+) + cis-3-Chloroacrylic acid | intracellular | 1.2.1.3 | ALDH3H4 or ALDH2B2 or ALDH3H2 or ALDH3J1 or ALDH2B1 or ALDH2B7 or ALDH3J3 or ALDH3I1 or ALDH3F2 or ALDH3F1 or ALDH2B4 or ALDH2B5 or ALDH3H3 or ALDH3J2 | -

Genes: LOC100499743, LOC100783318, ADH2, LOC100787307, LOC100793008, LOC100801918, LOC100806887, LOC100816775, LOC100817521, LOC100819896, LOC100819938, ALDH3H4, ALDH2B2, ALDH3H2, ALDH3J1, ALDH2B1, ALDH2B7, ALDH3J3, ALDH3I1, ALDH3F2, ALDH3F1, ALDH2B4, ALDH2B5, ALDH3H3, ALDH3J2